Gut microbiome atlas model msp_1023: Glyoxylate and dicarboxylate metabolism
Organism: unclassified Candidatus Gastranaerophilales (metagenomic species pangenome msp_1023)
4 reactions.
The model file names no subsystems; reactions are grouped by the subsystem or pathway that their identifiers have in BiGG, VMH, KEGG or MetaCyc, so a group may be only a fragment of its pathway.

reaction | equation | compartment | EC | gene rule | PMID
rxn00328: 4-Hydroxy-2-oxoglutarate glyoxylate-lyase | 4-Hydroxy-2-oxoglutarate → Pyruvate + Glyoxalate | cytosol | 4.1.3.16, 4.1.1.3, 4.1.2.14 | - | -
rxn00908: glycine synthase | NAD + Glycine + Tetrahydrofolate ⇌ NADH + CO2 + NH3 + 5-10-Methylenetetrahydrofolate | cytosol | 2.1.2.10 | - | -
rxn00980: 2-Phosphoglycolate phosphohydrolase | H2O + 2-Phosphoglycolate → Phosphate + H+ + Glycolate | cytosol | 3.1.3.18 | - | -
rxn00333: (S)-2-Hydroxy-acid:oxygen 2-oxidoreductase | O2 + Glycolate → H2O2 + Glyoxalate | cytosol | 1.1.3.15 | - | -